Fatty acid biosynthesis in Patiriisocius marinus

Class: Lipid metabolism. Proteins placed by automatic annotation (unreviewed entries).

Member: beta-ketoacyl-[acyl-carrier-protein] synthase III (EC 2.3.1.180). Genes: fabH3 (ULMA_07180, A0A5J4IXS0), fabH2 (ULMA_23720, A0A5J4IYZ3)
  malonyl-[ACP] + acetyl-CoA + H(+) = 3-oxobutanoyl-[ACP] + CO2 + CoA [RHEA:12080]
Member: 3-oxoacyl-[acyl-carrier-protein] reductase (EC 1.1.1.100). Genes: ULMA_26210 (A0A5J4J3Q6)
  a (3R)-hydroxyacyl-[ACP] + NADP(+) = a 3-oxoacyl-[ACP] + NADPH + H(+) [RHEA:17397]
Member: beta-ketoacyl-[acyl-carrier-protein] synthase I (EC 2.3.1.41); beta-ketoacyl-[acyl-carrier-protein] synthase II (EC 2.3.1.179). Genes: fabF (ULMA_06660, A0A5J4IY56)
  a fatty acyl-[ACP] + malonyl-[ACP] + H(+) = a 3-oxoacyl-[ACP] + holo-[ACP] + CO2 [RHEA:22836]
  (9Z)-hexadecenoyl-[ACP] + malonyl-[ACP] + H(+) = 3-oxo-(11Z)-octadecenoyl-[ACP] + holo-[ACP] + CO2 [RHEA:55040]
Other members. Genes: acpP_1 (ULMA_04470, A0A5J4IMA9), acpP_2 (ULMA_06670, A0A5J4IMQ4), accB (ULMA_07170, A0A5J4IMT3)
